Organism: Zea mays
Source: MapMan bin assignment (MapMan store resource 537)

Genes assigned to this bin (2):
- LOC100382679 (Outer envelope pore protein 24A chloroplastic)
- LOC542205 (Outer envelope pore protein 24A chloroplastic)

MapMan bin: Solute transport > porins > outer membrane porin (OEP24)
Identifier: 24.4.4
Parent bin: Solute transport > porins
